A KEGG organism pathway
Organism: Sphingomonas suaedae (Prokaryotes > Bacteria > Alphaproteobacteria > Sphingomonas)
Projected from a reference pathway through KEGG orthologs, so not all of it need apply to this organism.

## Reaction sequence 1
1) Nitrate <=> Nitrite. Nitrite + Acceptor + H2O <=> Nitrate + Reduced acceptor (R00798, EC 1.7.99.-). Catalysed by assimilatory nitrate reductase catalytic subunit: FPZ54_16305.
2) Nitrite => Ammonia. Ammonia + 3 NAD+ + 2 H2O <=> Nitrite + 3 NADH + 3 H+ (R00787, EC 1.7.1.4). Catalysed by nitrite reductase [NAD(P)H] small subunit: nirD (FPZ54_16310); nitrite reductase [NAD(P)H] large subunit: FPZ54_16315. Alternatively: Ammonia + 3 NADP+ + 2 H2O <=> Nitrite + 3 NADPH + 3 H+ (R00789, EC 1.7.1.4). Catalysed by nitrite reductase [NAD(P)H] small subunit: nirD; nitrite reductase [NAD(P)H] large subunit: FPZ54_16315.

## Further reactions
* Ammonia => L-Glutamine. ATP + L-Glutamate + Ammonia <=> ADP + Orthophosphate + L-Glutamine (R00253, EC 6.3.1.2). Catalysed by glutamine synthetase: glnA (FPZ54_07915).
* L-Glutamate <=> Ammonia. L-Glutamate + NAD+ + H2O <=> 2-Oxoglutarate + Ammonia + NADH + H+ (R00243, EC 1.4.1.2). Catalysed by glutamate dehydrogenase: FPZ54_16840.
* L-Glutamate <=> Ammonia. L-Glutamate + NADP+ + H2O <=> 2-Oxoglutarate + Ammonia + NADPH + H+ (R00248, EC 1.4.1.13). Catalysed by glutamate synthase (NADPH) large chain: gltB (FPZ54_12355).
* L-Glutamine => L-Glutamate. 2 L-Glutamate + NADP+ <=> L-Glutamine + 2-Oxoglutarate + NADPH + H+ (R00114, EC 1.4.1.13). Catalysed by glutamate synthase (NADPH) large chain: gltB.
* CO2 => HCO3-. HCO3- + H+ <=> CO2 + H2O (R10092, EC 4.2.1.1). Catalysed by carbonic anhydrase: FPZ54_04780, FPZ54_07890; carbonic anhydrase: FPZ54_01800.
* 2-Nitropropane => Nitrite. Ethylnitronate + Oxygen + Reduced FMN <=> Acetaldehyde + Nitrite + FMN + H2O (R00025, EC 1.13.12.16). Catalysed by nitronate monooxygenase: FPZ54_01795, FPZ54_10960.
* Nitrile => Ammonia. Nitrile + 2 H2O <=> Carboxylate + Ammonia (R00540, EC 3.5.5.1). Catalysed by nitrilase: FPZ54_13505.

## Other genes on the map
* FPZ54_16325: NarK/NasA family nitrate transporter [K02575]

This pathway is Nitrogen metabolism - Sphingomonas suaedae.
KEGG pathway ssua00910
Class: Metabolism > Energy metabolism

The biological process of the nitrogen cycle is a complex interplay among different microorganisms catalyzing different reactions, where nitrogen is found in various oxidation states ranging from +5 in nitrate to -3 in ammonia. The core nitrogen cycle involves four reduction pathways and two oxidation pathways. Nitrogen fixation is the process of reducing atmospheric molecular nitrogen to ammonia, a biologically useful reduced form incorporated into amino acids and other vital compounds. The ability of fixing atmospheric nitrogen by the nitrogenase enzyme complex is present in restricted prokaryotes (diazotrophs). The other reduction pathways are assimilatory nitrate reduction and dissimilatory nitrate reduction both for conversion to ammonia, and denitrification. Denitrification is a respiration in which nitrate or nitrite is reduced as a terminal electron acceptor under low oxygen or anoxic conditions, producing gaseous nitrogen compounds (N2, NO and N2O) to the atmosphere. The two oxidation pathways are nitrification and anaerobic ammonium oxidation (anammox). Nitrification is the oxidation of ammonia (NH3) with oxygen into nitrite followed by the oxidation of nitrite into nitrate. The first step is performed by ammonia-oxidizing microorganisms (e.g., Nitrosomonas and Nitrosococcus) and the second step by nitrite-oxidizing microorganisms (e.g., Nitrobacter). Anammox is a biochemical process of oxidizing ammonium (NH4+) into dinitrogen gas (N2) using nitrite as an electron acceptor. It occurs in the anammoxosome, a membrane bound compartment inside the cytoplasm, of anammox bacteria (e.g., Planctomycetes).

## Modules complete in this genome
* Assimilatory nitrate reduction, nitrate => ammonia (M00531)
